(R)-pantothenate biosynthesis in Pterulicium gracile

Class: Cofactor biosynthesis. Proteins placed by automatic annotation (unreviewed entries).

Sub-pathway: (R)-pantoate from 3-methyl-2-oxobutanoate
Step 1 of 2: 3-methyl-2-oxobutanoate hydroxymethyltransferase (EC 2.1.2.11). Genes: BDV98DRAFT_496884 (A0A5C3R2S6)
  (6R)-5,10-methylene-5,6,7,8-tetrahydrofolate + 3-methyl-2-oxobutanoate + H2O = 2-dehydropantoate + (6S)-5,6,7,8-tetrahydrofolate [RHEA:11824]

Sub-pathway: (R)-pantothenate from (R)-pantoate and beta-alanine
Step 1 of 1: pantoate--beta-alanine ligase (AMP-forming) (EC 6.3.2.1). Genes: BDV98DRAFT_542806 (A0A5C3QXQ1)
  (R)-pantoate + beta-alanine + ATP = (R)-pantothenate + AMP + diphosphate + H(+) [RHEA:10912]
